# Histidine metabolism - Pseudomonas benzopyrenica
KEGG pathway pben00340
Organism: Pseudomonas benzopyrenica (Prokaryotes > Bacteria > other Gammaproteobacteria > Pseudomonas)
Projected from a reference pathway through KEGG orthologs, so not all of it need apply to this organism.
Only part of this genome's gene assignments is listed here.
Class: Metabolism > Amino acid metabolism

Histidine biosynthesis, PRPP => histidine (module M00026, complete in this genome)
(1) 5-Phospho-alpha-D-ribose 1-diphosphate <=> 1-(5-Phospho-D-ribosyl)-ATP. 1-(5-Phospho-D-ribosyl)-ATP + Diphosphate <=> ATP + 5-Phospho-alpha-D-ribose 1-diphosphate (R01071, EC 2.4.2.17). Catalysed by ATP phosphoribosyltransferase: hisG (V6W80_06120).
(2) 1-(5-Phospho-D-ribosyl)-ATP => Phosphoribosyl-AMP. 1-(5-Phospho-D-ribosyl)-ATP + H2O <=> Phosphoribosyl-AMP + Diphosphate (R04035, EC 3.6.1.31). Catalysed by phosphoribosyl-ATP pyrophosphohydrolase: V6W80_03030.
(3) Phosphoribosyl-AMP => 5-(5-Phospho-D-ribosylaminoformimino)-1-(5-phosphoribosyl)-imidazole-4-carboxamide. Phosphoribosyl-AMP + H2O <=> 5-(5-Phospho-D-ribosylaminoformimino)-1-(5-phosphoribosyl)-imidazole-4-carboxamide (R04037, EC 3.5.4.19). Catalysed by phosphoribosyl-AMP cyclohydrolase: hisI (V6W80_03035).
(4) 5-(5-Phospho-D-ribosylaminoformimino)-1-(5-phosphoribosyl)-imidazole-4-carboxamide <=> N-(5'-Phospho-D-1'-ribulosylformimino)-5-amino-1-(5''-phospho-D-ribosyl)-4-imidazolecarboxamide (R04640, EC 5.3.1.16). Catalysed by phosphoribosylformimino-5-aminoimidazole carboxamide ribotide isomerase: hisA (V6W80_01610).
(5) N-(5'-Phospho-D-1'-ribulosylformimino)-5-amino-1-(5''-phospho-D-ribosyl)-4-imidazolecarboxamide => D-erythro-1-(Imidazol-4-yl)glycerol 3-phosphate. N-(5'-Phospho-D-1'-ribulosylformimino)-5-amino-1-(5''-phospho-D-ribosyl)-4-imidazolecarboxamide + L-Glutamine <=> D-erythro-1-(Imidazol-4-yl)glycerol 3-phosphate + 1-(5'-Phosphoribosyl)-5-amino-4-imidazolecarboxamide + L-Glutamate (R04558, EC 4.3.2.10). Catalysed by imidazole glycerol-phosphate synthase subunit HisF: hisF (V6W80_01615); imidazole glycerol-phosphate synthase subunit HisH: hisH (V6W80_01600).
(6) D-erythro-1-(Imidazol-4-yl)glycerol 3-phosphate => 3-(Imidazol-4-yl)-2-oxopropyl phosphate. D-erythro-1-(Imidazol-4-yl)glycerol 3-phosphate <=> 3-(Imidazol-4-yl)-2-oxopropyl phosphate + H2O (R03457, EC 4.2.1.19). Catalysed by imidazoleglycerol-phosphate dehydratase: hisB (V6W80_01595).
(7) 3-(Imidazol-4-yl)-2-oxopropyl phosphate <=> L-Histidinol phosphate. L-Histidinol phosphate + 2-Oxoglutarate <=> 3-(Imidazol-4-yl)-2-oxopropyl phosphate + L-Glutamate (R03243, EC 2.6.1.9). Catalysed by histidinol-phosphate aminotransferase: hisC (V6W80_06130), hisC (V6W80_15975).
(8) L-Histidinol phosphate => L-Histidinol. L-Histidinol phosphate + H2O <=> L-Histidinol + Orthophosphate (R03013, EC 3.1.3.15). Catalysed by histidinol-phosphatase: hisN (V6W80_20235).
(9) L-Histidinol => L-Histidinal. L-Histidinol + NAD+ <=> L-Histidinal + NADH + H+ (R03012, EC 1.1.1.23). Catalysed by histidinol dehydrogenase: hisD (V6W80_06125).
(10) L-Histidinal => L-Histidine. L-Histidinal + H2O + NAD+ <=> L-Histidine + NADH + H+ (R01163, EC 1.1.1.23). Catalysed by histidinol dehydrogenase: hisD.

Histidine degradation, histidine => N-formiminoglutamate => glutamate (module M00045, complete in this genome)
(1) L-Histidine => Urocanate. Reaction R01168.
(2) Urocanate => 4-Imidazolone-5-propanoate. 4-Imidazolone-5-propanoate <=> Urocanate + H2O (R02914, EC 4.2.1.49). Catalysed by urocanate hydratase: hutU (V6W80_06455).
(3) 4-Imidazolone-5-propanoate => N-Formimino-L-glutamate. 4-Imidazolone-5-propanoate + H2O <=> N-Formimino-L-glutamate (R02288, EC 3.5.2.7). Catalysed by imidazolonepropionase: hutI (V6W80_06445).
(4) N-Formimino-L-glutamate => N-Formyl-L-glutamate. Reaction R02286.
(5) N-Formyl-L-glutamate => L-Glutamate. Reaction R00525.
* Alternative to steps 4-5: N-Formimino-L-glutamate => L-Glutamate. N-Formimino-L-glutamate + H2O <=> L-Glutamate + Formamide (R02285, EC 3.5.3.8). Catalysed by formiminoglutamase: hutG (V6W80_06450).

Further reactions
* L-Glutamate + L-Cysteine => gamma-L-Glutamyl-L-cysteine. ATP + L-Glutamate + L-Cysteine <=> ADP + Orthophosphate + gamma-L-Glutamyl-L-cysteine (R00894, EC 6.3.2.2). Catalysed by glutamate---cysteine ligase: gshA (V6W80_21920).
* L-Histidine => Hercynine. L-Histidine + 3 S-Adenosyl-L-methionine + H+ <=> Hercynine + 3 S-Adenosyl-L-homocysteine (R01169, EC 2.1.1.44). Catalysed by L-histidine Nalpha-methyltransferase: egtD (V6W80_14130).
* Imidazole-4-acetaldehyde => Imidazole-4-acetate. Imidazole-4-acetaldehyde + NAD+ + H2O <=> Imidazole-4-acetate + NADH + H+ (R04065, EC 1.2.1.3). Catalysed by aldehyde dehydrogenase (NAD+): V6W80_12930.
* N-Methylhistamine => Methylimidazole acetaldehyde. N-Methylhistamine + H2O + Oxygen <=> Methylimidazole acetaldehyde + Ammonia + Hydrogen peroxide (R04674, EC 1.4.3.4). Catalysed by monoamine oxidase: V6W80_03450.

Modules complete in this genome
* Histidine biosynthesis, PRPP => histidine (M00026)
* Histidine degradation, histidine => N-formiminoglutamate => glutamate (M00045)
